Amino Acid Metabolism in Paracoccus aminovorans HPD 2
Subsystem of EMBL GEMs Paracoccus aminovorans HPD 2, a genome-scale metabolic model of Paracoccus aminovorans HPD 2. It holds 5 reactions and 5 genes.
The model file names no subsystems; reactions are grouped by the subsystem or pathway that their identifiers have in BiGG, VMH, KEGG or MetaCyc, so a group may be only a fragment of its pathway.

1. L-alanine dehydrogenase, EC 1.4.1.1
   L-Alanine + H2O + NAD+ -> H+ + NADH + Ammonium + Pyruvate  (cytosol)
   Genes: WP_062561355.1

2. Carboxyspermidine dehydrogenase, EC 1.5.1.43
   L-Aspartate 4-semialdehyde + H+ + NADPH + Putrescine -> H2O + NADP+ + Carboxyspermidine  (cytosol)
   Genes: WP_062562074.1

3. Carboxynorspermidine decarboxylase, EC 4.1.1.96
   H+ + Carboxyspermidine -> CO2 + Spermidine  (cytosol)
   Genes: WP_062562075.1

4. Ornithine transacetylase, EC 2.3.1.35
   N2-Acetyl-L-ornithine + L-Glutamate <-> N-Acetyl-L-glutamate + Ornithine  (cytosol)
   Genes: WP_062562064.1 or WP_062562274.1

5. Phosphoserine:homoserine phosphotransferase
   L-Homoserine + O-Phospho-L-serine -> O-Phospho-L-homoserine + L-Serine  (cytosol)

Genes: WP_062561355.1, WP_062562075.1, WP_062562074.1, WP_062562064.1, WP_062562274.1